L-serine biosynthesis in Trinickia caryophylli

Class: Amino-acid biosynthesis. Proteins placed by automatic annotation (unreviewed entries).

Sub-pathway: L-serine from 3-phospho-D-glycerate
Step 2 of 3: phosphoserine transaminase (EC 2.6.1.52). Genes: serC (SAMN06295900_104111, A0A1X7DVN2), serC (SAMN06295900_10976, A0A1X7FII4)
  O-phospho-L-serine + 2-oxoglutarate = 3-phosphooxypyruvate + L-glutamate [RHEA:14329]
  4-(phosphooxy)-L-threonine + 2-oxoglutarate = (R)-3-hydroxy-2-oxo-4-phosphooxybutanoate + L-glutamate [RHEA:16573]
Step 3 of 3: phosphoserine phosphatase (EC 3.1.3.3). Genes: SAMN06295900_112150 (A0A1X7FYT1)
  O-phospho-D-serine + H2O = D-serine + phosphate [RHEA:24873]
  O-phospho-L-serine + H2O = L-serine + phosphate [RHEA:21208]
